Cell wall organisation > cell wall proteins > hydroxyproline-rich glycoprotein activities > arabinogalactan-protein activities > lysine-rich arabinogalactan protein
Lotus japonicus, MapMan bin assignment (PLAZA 5.0)

Identifier: 21.4.1.1.2
Parent bin: Cell wall organisation > cell wall proteins > hydroxyproline-rich glycoprotein activities > arabinogalactan-protein activities

Genes assigned to this bin (1):
- Lj2g0006888
